A KEGG organism pathway
Organism: Algoriphagus sanaruensis (Prokaryotes > Bacteria > Bacteroidota > Algoriphagus)
Projected from a reference pathway through KEGG orthologs, so not all of it need apply to this organism.

## Reaction sequence 1
1. L-Ornithine <=> L-Glutamate 5-semialdehyde. L-Ornithine + 2-Oxoglutarate <=> L-Glutamate 5-semialdehyde + L-Glutamate (R00667, EC 2.6.1.13). Catalysed by ornithine--oxo-acid transaminase: rocD (AO498_16570).
2. L-Glutamate 5-semialdehyde <=> (S)-1-Pyrroline-5-carboxylate. L-Glutamate 5-semialdehyde <=> (S)-1-Pyrroline-5-carboxylate + H2O (R03314). Non-enzymatic.
3. (S)-1-Pyrroline-5-carboxylate <=> L-Proline. L-Proline + NAD+ <=> (S)-1-Pyrroline-5-carboxylate + NADH + H+ (R01248, EC 1.5.1.2). Catalysed by pyrroline-5-carboxylate reductase: AO498_10235. Alternatively: L-Proline + NADP+ <=> (S)-1-Pyrroline-5-carboxylate + NADPH + H+ (R01251, EC 1.5.1.2). Catalysed by pyrroline-5-carboxylate reductase: AO498_10235.
4. L-Proline => (S)-1-Pyrroline-5-carboxylate. L-Proline + Quinone <=> (S)-1-Pyrroline-5-carboxylate + Hydroquinone (R01253, EC 1.5.5.2). Catalysed by proline dehydrogenase: AO498_07630.

## Reaction sequence 2
1. L-Glutamate => L-Glutamyl 5-phosphate. ATP + L-Glutamate <=> ADP + L-Glutamyl 5-phosphate (R00239, EC 2.7.2.11). Catalysed by glutamate 5-kinase: AO498_06010.
2. L-Glutamyl 5-phosphate => L-Glutamate 5-semialdehyde. L-Glutamate 5-semialdehyde + Orthophosphate + NADP+ <=> L-Glutamyl 5-phosphate + NADPH + H+ (R03313, EC 1.2.1.41). Catalysed by glutamate-5-semialdehyde dehydrogenase: AO498_06005.
3. L-Glutamate 5-semialdehyde <=> (S)-1-Pyrroline-5-carboxylate. L-Glutamate 5-semialdehyde <=> (S)-1-Pyrroline-5-carboxylate + H2O (R03314). Non-enzymatic.
4. (S)-1-Pyrroline-5-carboxylate <=> L-Proline. Reaction R01251 (AO498_10235), as in step 3 of reaction sequence 1.

## Reaction sequence 3 (genes listed for only part of it)
1. Putrescine => N-Acetylputrescine. Reaction R01156. No gene is listed for this step.
2. N-Acetylputrescine => N4-Acetylaminobutanal. N-Acetylputrescine + H2O + Oxygen <=> N4-Acetylaminobutanal + Ammonia + Hydrogen peroxide (R04025, EC 1.4.3.4). Catalysed by monoamine oxidase: AO498_08955, AO498_15900.
3. N4-Acetylaminobutanal => 4-Acetamidobutanoate. N4-Acetylaminobutanal + NAD+ + H2O <=> 4-Acetamidobutanoate + NADH + H+ (R05050, EC 1.2.1.3). Catalysed by aldehyde dehydrogenase (NAD+): AO498_01875.
4. 4-Acetamidobutanoate => 4-Aminobutanoate. Reaction R01987. No gene is listed for this step.

## Further reactions
* L-Arginine => Agmatine. L-Arginine <=> Agmatine + CO2 (R00566, EC 4.1.1.19). Catalysed by arginine decarboxylase: AO498_09955.
* L-Glutamate 5-semialdehyde => L-Glutamate. L-Glutamate 5-semialdehyde + NADP+ + H2O <=> L-Glutamate + NADPH + H+ (R13148, EC 1.2.1.88). Catalysed by 1-pyrroline-5-carboxylate dehydrogenase: AO498_16410.
* L-Arginine => L-Ornithine. L-Arginine + H2O <=> L-Ornithine + Urea (R00551, EC 3.5.3.1). Catalysed by arginase: AO498_09945.
* N(omega)-Hydroxyarginine => Nitric oxide. 2 N(omega)-Hydroxyarginine + Reduced flavodoxin + 2 Oxygen <=> 2 L-Citrulline + 2 Nitric oxide + Oxidized flavodoxin + 2 H2O (R11713, EC 1.14.14.47). Catalysed by nitric-oxide synthase, bacterial: AO498_03375.
* 4-Guanidinobutanamide => 4-Guanidinobutanoate. 4-Guanidinobutanamide + H2O <=> 4-Guanidinobutanoate + Ammonia (R03180, EC 3.5.1.4). Catalysed by amidase: AO498_02845.
* L-Arginine => N(omega)-Hydroxyarginine. 2 L-Arginine + 2 Reduced flavodoxin + 2 Oxygen <=> 2 N(omega)-Hydroxyarginine + 2 Oxidized flavodoxin + 2 H2O (R11712, EC 1.14.14.47). Catalysed by nitric-oxide synthase, bacterial: AO498_03375.
* Agmatine => N-Carbamoylputrescine. Agmatine + H2O <=> N-Carbamoylputrescine + Ammonia (R01416, EC 3.5.3.12). Catalysed by agmatine deiminase: AO498_08495.
* N-Carbamoylputrescine => Putrescine. N-Carbamoylputrescine + H2O <=> Putrescine + CO2 + Ammonia (R01152, EC 3.5.1.53). Catalysed by N-carbamoylputrescine amidase: AO498_08490.
* 4-Aminobutyraldehyde => 4-Aminobutanoate. 4-Aminobutyraldehyde + NADP+ + H2O <=> 4-Aminobutanoate + NADPH + H+ (R01986, EC 1.2.1.3). Catalysed by aldehyde dehydrogenase (NAD+): AO498_01875.
* 4-Aminobutyraldehyde => 4-Aminobutanoate. 4-Aminobutyraldehyde + NAD+ + H2O <=> 4-Aminobutanoate + NADH + H+ (R02549, EC 1.2.1.3). Catalysed by aldehyde dehydrogenase (NAD+): AO498_01875.
* Creatinine <=> Creatine. Creatinine + H2O <=> Creatine (R01884, EC 3.5.2.10). Catalysed by creatinine amidohydrolase: AO498_06510, AO498_06720.
* L-Glutamate 5-semialdehyde => L-Glutamate. L-Glutamate 5-semialdehyde + NAD+ + H2O <=> L-Glutamate + NADH + H+ (R00245, EC 1.2.1.88). Catalysed by 1-pyrroline-5-carboxylate dehydrogenase: AO498_16410.
* (S)-1-Pyrroline-5-carboxylate => L-Glutamate. (S)-1-Pyrroline-5-carboxylate + NAD+ + 2 H2O <=> L-Glutamate + NADH + H+ (R00707, EC 1.2.1.88). Catalysed by 1-pyrroline-5-carboxylate dehydrogenase: AO498_16410.
* L-1-Pyrroline-3-hydroxy-5-carboxylate => Hydroxyproline. Hydroxyproline + NAD+ <=> L-1-Pyrroline-3-hydroxy-5-carboxylate + NADH + H+ (R03291, EC 1.5.1.2). Catalysed by pyrroline-5-carboxylate reductase: AO498_10235.
* L-1-Pyrroline-3-hydroxy-5-carboxylate => Hydroxyproline. Hydroxyproline + NADP+ <=> L-1-Pyrroline-3-hydroxy-5-carboxylate + NADPH + H+ (R03293, EC 1.5.1.2). Catalysed by pyrroline-5-carboxylate reductase: AO498_10235.
* L-4-Hydroxyglutamate semialdehyde => L-erythro-4-Hydroxyglutamate. L-erythro-4-Hydroxyglutamate + NADH + H+ <=> L-4-Hydroxyglutamate semialdehyde + NAD+ + H2O (R05051, EC 1.2.1.88). Catalysed by 1-pyrroline-5-carboxylate dehydrogenase: AO498_16410.
* L-erythro-4-Hydroxyglutamate => (4R)-4-Hydroxy-2-oxoglutarate. L-erythro-4-Hydroxyglutamate + 2-Oxoglutarate <=> (4R)-4-Hydroxy-2-oxoglutarate + L-Glutamate (R05052, EC 2.6.1.1). Catalysed by aspartate aminotransferase: AO498_00600.
* L-1-Pyrroline-3-hydroxy-5-carboxylate => L-erythro-4-Hydroxyglutamate. L-1-Pyrroline-3-hydroxy-5-carboxylate + NAD+ + 2 H2O <=> L-erythro-4-Hydroxyglutamate + NADH + H+ (R04444, EC 1.2.1.88). Catalysed by 1-pyrroline-5-carboxylate dehydrogenase: AO498_16410.
* L-1-Pyrroline-3-hydroxy-5-carboxylate => L-erythro-4-Hydroxyglutamate. L-1-Pyrroline-3-hydroxy-5-carboxylate + NADP+ + 2 H2O <=> L-erythro-4-Hydroxyglutamate + NADPH + H+ (R04445, EC 1.2.1.88). Catalysed by 1-pyrroline-5-carboxylate dehydrogenase: AO498_16410.
* Peptide => L-Proline. Peptide + H2O <=> L-Proline + Peptide (R00135, EC 3.4.11.5). Catalysed by proline iminopeptidase: AO498_15750.

Name of this pathway: Arginine and proline metabolism - Algoriphagus sanaruensis
KEGG pathway alm00330
Class: Metabolism > Amino acid metabolism

## Modules complete in this genome
* Proline biosynthesis, glutamate => proline (M00015)
* Proline degradation, proline => glutamate (M00970)
* Proline metabolism (M00972)
